Galactose metabolism in Trichinella spiralis

Class: Carbohydrate metabolism. Proteins placed by automatic annotation (unreviewed entries).

Member: UDP-glucose 4-epimerase (EC 5.1.3.2); UDP-N-acetylglucosamine 4-epimerase (EC 5.1.3.7). Genes: A1DYF8
  UDP-alpha-D-glucose = UDP-alpha-D-galactose [RHEA:22168]
  UDP-N-acetyl-alpha-D-glucosamine = UDP-N-acetyl-alpha-D-galactosamine [RHEA:20517]
